AGORA2 Victivallis vadensis MGYG HGUT 02473: Fructose and mannose metabolism
Organism: Victivallis vadensis MGYG HGUT 02473
14 reactions and 26 genes.

reaction | equation | compartment | EC | gene rule | PMID
FBA2: D-Fructose 1-Phosphate D-Glyceraldehyde-3-Phosphate-Lyase | D-Fructose 1-phosphate <=> Dihydroxyacetone phosphate + D-Glyceraldehyde | cytosol | 4.1.2.13 | Victivallis_vadensis_MGYG_HGUT_02473__.RAST.CDS.293 or Victivallis_vadensis_MGYG_HGUT_02473__.RAST.CDS.2301 | -
RMPA: Rhamnulose-1-phosphate aldolase | L-Rhamnulose 1-phosphate <=> Dihydroxyacetone phosphate + (S)-lactaldehyde | cytosol | 4.1.2.19 | - | -
FCI: L-fucose isomerase | L-fucose <=> L-fuculose | cytosol | 5.3.1.25 | Victivallis_vadensis_MGYG_HGUT_02473__.RAST.CDS.2059 | -
M1PD: mannitol-1-phosphate 5-dehydrogenase | D-Mannitol 1-phosphate + NAD+ <=> D-Fructose 6-phosphate + H+ + NADH | cytosol | 1.1.1.17 | - | -
MAN6PI: Mannose-6-Phosphate Isomerase | D-Mannose 6-phosphate <=> D-Fructose 6-phosphate | cytosol | 5.3.1.8 | Victivallis_vadensis_MGYG_HGUT_02473__.RAST.CDS.1885 or Victivallis_vadensis_MGYG_HGUT_02473__.RAST.CDS.997 | -
MAN1PT2: Mannose-1-Phosphate Guanylyltransferase (GDP) | GDP + H+ + D-Mannose 1-phosphate => GDP-alpha-D-mannose(2-) + phosphate | cytosol | 2.7.7.22 | Victivallis_vadensis_MGYG_HGUT_02473__.RAST.CDS.2495 | -
MANA4: Alpha-galactosidase (EC 3.2.1.22) | H2O + mannotriose (beta-1,4) <=> D-Galactose + Melibiose | cytosol | 3.2.1.22 | Victivallis_vadensis_MGYG_HGUT_02473__.RAST.CDS.381 or Victivallis_vadensis_MGYG_HGUT_02473__.RAST.CDS.823 or Victivallis_vadensis_MGYG_HGUT_02473__.RAST.CDS.2822 or Victivallis_vadensis_MGYG_HGUT_02473__.RAST.CDS.684 or Victivallis_vadensis_MGYG_HGUT_02473__.RAST.CDS.3470 or Victivallis_vadensis_MGYG_HGUT_02473__.RAST.CDS.2257 or Victivallis_vadensis_MGYG_HGUT_02473__.RAST.CDS.482 or Victivallis_vadensis_MGYG_HGUT_02473__.RAST.CDS.2407 or Victivallis_vadensis_MGYG_HGUT_02473__.RAST.CDS.453 | -
MANAD_D: D-mannitol dehydrogenase | D-Mannitol + NAD+ <=> D-Fructose + H+ + NADH | cytosol | 1.1.1.67, 1.1.1.11 | Victivallis_vadensis_MGYG_HGUT_02473__.RAST.CDS.1758 | -
HEX7: Hexokinase (D-Fructose:ATP) | ATP + D-Fructose => ADP + D-Fructose 6-phosphate + H+ | cytosol | 2.7.1.1, 2.7.1.4 | Victivallis_vadensis_MGYG_HGUT_02473__.RAST.CDS.3117 | -
XYLI2: xylose isomerase | D-glucose <=> D-Fructose | cytosol | 5.3.1.5 | Victivallis_vadensis_MGYG_HGUT_02473__.RAST.CDS.1516 | -
PMANM: Phosphomannomutase | D-Mannose 1-phosphate <=> D-Mannose 6-phosphate | cytosol | 5.4.2.8 | Victivallis_vadensis_MGYG_HGUT_02473__.RAST.CDS.399 or Victivallis_vadensis_MGYG_HGUT_02473__.RAST.CDS.375 | -
RMI: L-rhamnose isomerase | L-Rhamnose <=> L-Rhamnulose | cytosol | 5.3.1.14 | Victivallis_vadensis_MGYG_HGUT_02473__.RAST.CDS.3425 or Victivallis_vadensis_MGYG_HGUT_02473__.RAST.CDS.634 or Victivallis_vadensis_MGYG_HGUT_02473__.RAST.CDS.3666 or Victivallis_vadensis_MGYG_HGUT_02473__.RAST.CDS.191 or Victivallis_vadensis_MGYG_HGUT_02473__.RAST.CDS.192 | -
RMK: rhamnulokinase | ATP + L-Rhamnulose => ADP + H+ + L-Rhamnulose 1-phosphate | cytosol | 2.7.1.5 | - | -
SBTD_D2: D-Sorbitol Dehydrogenase (D-Fructose Producing) | NAD+ + D-glucitol => D-Fructose + H+ + NADH | cytosol | 1.1.1.14, 1.1.1.15 | Victivallis_vadensis_MGYG_HGUT_02473__.RAST.CDS.794 | -